Organism: Actinokineospora terrae. Proteins placed by automatic annotation (unreviewed entries).

Member: glutamate--cysteine ligase (EC 6.3.2.2). Genes: egtA (SAMN04487818_108272, A0A1H9VDE8)
  L-cysteine + L-glutamate + ATP = gamma-L-glutamyl-L-cysteine + ADP + phosphate + H(+) [RHEA:13285]
Member: L-histidine N(alpha)-methyltransferase (EC 2.1.1.44). Genes: egtD (SAMN04487818_108269, A0A1H9VCY4)
  L-histidine + 3 S-adenosyl-L-methionine = hercynine + 3 S-adenosyl-L-homocysteine + 3 H(+) [RHEA:38471]
Member: gamma-glutamyl hercynylcysteine S-oxide synthase (EC 1.14.99.50). Genes: egtB (SAMN04487818_108271, A0A1H9VD19)
  gamma-L-glutamyl-L-cysteine + hercynine + O2 = gamma-L-glutamyl-hercynylcysteine S-oxide + H2O [RHEA:42672]
Member: gamma-glutamyl hercynylcysteine S-oxide hydrolase (EC 3.5.1.118). Genes: egtC (SAMN04487818_108270, A0A1H9VD98)
  gamma-L-glutamyl-hercynylcysteine S-oxide + H2O = S-(hercyn-2-yl)-L-cysteine S-oxide + L-glutamate [RHEA:42684]
Member: hercynylcysteine S-oxide lyase (EC 4.4.1.36). Genes: egtE (SAMN04487818_106397, A0A1H9TPG5)
  S-(hercyn-2-yl)-L-cysteine S-oxide + AH2 + H(+) = ergothioneine + pyruvate + A + NH4(+) [RHEA:42688]

Pathway: ergothioneine biosynthesis (amino-acid biosynthesis) in Actinokineospora terrae.
